Gluconeogenesis in Paenibacillus lentus

Class: Carbohydrate biosynthesis. Proteins placed by automatic annotation (unreviewed entries).

Member: glucose-6-phosphate isomerase (EC 5.3.1.9). Genes: pgi (EIM92_20700, A0A3S8RZE8)
  alpha-D-glucose 6-phosphate = beta-D-fructose 6-phosphate [RHEA:11816]
Member: triose-phosphate isomerase (EC 5.3.1.1). Genes: tpiA (EIM92_03690, A0A3Q8S3T6)
  D-glyceraldehyde 3-phosphate = dihydroxyacetone phosphate [RHEA:18585]
Member: L-serine ammonia-lyase (EC 4.3.1.17). Genes: sdaAB (EIM92_17200, A0A3S8S1Z9)
  L-serine = pyruvate + NH4(+) [RHEA:19169]
